Organism: Rattus norvegicus (translated from human by orthology)

Regulation collected from pathway and interaction resources:
- E2f4 regulates transcription of [this gene product] [HTRIdb; PMID 17531812]

Target: Cst8
Identifier: O88969
Protein name: Cystatin-8